# Streptomyces rosealbus DSM 41833

Carbohydrate-active enzymes of this genome, by CAZy family (locus or protein name [GenBank protein]).
Taxonomy ID: 225049
Lineage: cellular organisms; Bacteria; Bacillati; Actinomycetota; Actinomycetes; Kitasatosporales; Streptomycetaceae; Streptomyces
Glycoside Hydrolases (GH) in 150 proteins; GlycosylTransferases (GT) in 72 proteins; Polysaccharide Lyases (PL) in 9 proteins; Carbohydrate Esterases (CE) in 13 proteins; Auxiliary Activitys (AA) in 4 proteins; Carbohydrate-Binding Modules (CBM) in 53 proteins

GH1
  ACRAKG_42080 [YAV58023.1]
  ACRAKG_05035 [YAV51199.1]
  ACRAKG_14875 [YAV53010.1]
  ACRAKG_16555 [YAV53319.1]
GH2
  ACRAKG_31410 [YAV56040.1]
  ACRAKG_04070 [YAV51019.1]
  ACRAKG_35665 [YAV56827.1]
GH2+CBM42
  ACRAKG_05600 [YAV51302.1]
GH3
  ACRAKG_27235 [YAV55267.1]
  ACRAKG_15950 [YAV53202.1]
  ACRAKG_03175 [YAV50851.1]
  ACRAKG_34045 [YAV56529.1]
  ACRAKG_06150 [YAV51407.1]
  ACRAKG_14205 [YAV52890.1]
  ACRAKG_35540 [YAV56803.1]
  ACRAKG_10150 [YAV52152.1]
GH4
  ACRAKG_15575 [YAV53134.1]
  ACRAKG_34015 [YAV56524.1]
GH5
  ACRAKG_35760 [YAV56843.1]
  ACRAKG_42825 [YAV58163.1]
  ACRAKG_06145 [YAV51406.1]
GH6
  ACRAKG_40550 [YAV57730.1]
  ACRAKG_16800 [YAV53362.1]
  ACRAKG_08595 [YAV58303.1]
  ACRAKG_27960 [YAV55408.1]
  ACRAKG_11860 [YAV58342.1]
GH10
  ACRAKG_42545 [YAV58111.1]
GH10+CBM13
  ACRAKG_40670 [YAV57753.1]
GH13
  ACRAKG_05255 [YAV51239.1]
  ACRAKG_28170 (TreS) [YAV55446.1]
  ACRAKG_37825 [YAV57227.1]
  ACRAKG_13250 [YAV58356.1]
  ACRAKG_39120 [YAV57463.1]
  ACRAKG_31190 (TreY) [YAV55999.1]
  ACRAKG_38885 (TreS) [YAV57418.1]
  ACRAKG_28175 [YAV55447.1]
  ACRAKG_38890 [YAV57419.1]
  ACRAKG_38055 [YAV57266.1]
  ACRAKG_03555 [YAV50922.1]
GH15
  ACRAKG_40230 [YAV57669.1]
  ACRAKG_10620 [YAV52238.1]
GH16
  ACRAKG_36050 [YAV56898.1]
  ACRAKG_38340 [YAV57318.1]
GH18
  ACRAKG_05555 [YAV51294.1]
  ACRAKG_37320 [YAV57131.1]
  ACRAKG_36130 [YAV56913.1]
  ACRAKG_26020 [YAV55044.1]
  ACRAKG_08475 [YAV51847.1]
  ACRAKG_33420 [YAV56414.1]
GH19
  ACRAKG_05920 [YAV51363.1]
GH20
  ACRAKG_25425 [YAV54935.1]
  ACRAKG_35720 [YAV58619.1]
  ACRAKG_13065 [YAV52691.1]
  ACRAKG_40330 [YAV57688.1]
  ACRAKG_16070 [YAV53225.1]
  ACRAKG_17320 [YAV53456.1]
GH23
  ACRAKG_20325 [YAV54010.1]
GH25
  ACRAKG_11050 [YAV52315.1]
  ACRAKG_27460 [YAV55311.1]
  ACRAKG_28275 [YAV55466.1]
GH26
  ACRAKG_04050 [YAV51015.1]
GH27+CBM51
  ACRAKG_06695 [YAV51510.1]
GH29
  ACRAKG_35725 [YAV56838.1]
  ACRAKG_31945 [YAV56141.1]
  ACRAKG_04500 [YAV51102.1]
GH30
  ACRAKG_03155 [YAV50847.1]
GH31
  ACRAKG_42055 (YicI) [YAV58018.1]
  ACRAKG_08230 [YAV51799.1]
GH33
  ACRAKG_37560 [YAV57177.1]
  ACRAKG_33475 [YAV56423.1]
  ACRAKG_13420 [YAV52758.1]
GH35
  ACRAKG_12090 [YAV52511.1]
GH36
  ACRAKG_34275 [YAV56571.1]
GH38
  ACRAKG_35765 [YAV56844.1]
  ACRAKG_31520 [YAV56060.1]
GH39
  ACRAKG_10265 [YAV52174.1]
GH42
  ACRAKG_14820 (fragment) [YAV53000.1]
GH43
  ACRAKG_06345 [YAV51442.1]
GH43+CBM91
  ACRAKG_06235 (fragment) [YAV58286.1]
GH46
  ACRAKG_31875 [YAV56127.1]
  ACRAKG_12150 [YAV52522.1]
GH51+CBM66
  ACRAKG_06315 [YAV51436.1]
GH55
  ACRAKG_30580 [YAV55887.1]
GH63
  ACRAKG_14660 [YAV52971.1]
  ACRAKG_39740 [YAV57578.1]
GH65+CBM32
  ACRAKG_03770 [YAV50964.1]
GH75
  ACRAKG_06100 [YAV51398.1]
GH77
  ACRAKG_15530 (MalQ) [YAV58395.1]
GH78
  ACRAKG_04445 [YAV51091.1]
GH81
  ACRAKG_06520 [YAV51475.1]
GH84
  ACRAKG_33980 [YAV56517.1]
GH84+CBM32
  ACRAKG_15540 [YAV58396.1]
GH89
  ACRAKG_31880 [YAV56128.1]
GH89+CBM108
  ACRAKG_13210 [YAV52720.1]
GH92
  ACRAKG_35670 [YAV56828.1]
GH95
  ACRAKG_31495 [YAV56055.1]
  ACRAKG_05675 [YAV58279.1]
GH101
  ACRAKG_12095 [YAV52512.1]
GH109
  ACRAKG_04000 [YAV51005.1]
GH114
  ACRAKG_05500 [YAV51285.1]
  ACRAKG_35420 [YAV56782.1]
GH127
  ACRAKG_06330 [YAV51439.1]
GH135
  ACRAKG_35415 [YAV56781.1]
GH141+CBM47
  ACRAKG_34350 [YAV56584.1]
GH154
  ACRAKG_34330 [YAV56581.1]
GH158+CBM32
  ACRAKG_03180 [YAV50852.1]
GH171
  ACRAKG_10035 [YAV52130.1]
GH176
  ACRAKG_14665 [YAV52972.1]
  ACRAKG_39735 [YAV57577.1]
  ACRAKG_30015 [YAV55779.1]
GH178
  ACRAKG_13755 [YAV52814.1]
GH184
  ACRAKG_04620 [YAV58264.1]
  ACRAKG_26680 [YAV55167.1]
GHnc
  ACRAKG_39125 [YAV57464.1]
  ACRAKG_13840 [YAV52830.1]
  ACRAKG_10800 (fragment) [YAV52268.1]
  ACRAKG_16455 [YAV53301.1]
  ACRAKG_26900 [YAV55208.1]
  ACRAKG_11970 [YAV52488.1]
  ACRAKG_26370 [YAV55108.1]
  ACRAKG_00995 [YAV50443.1]
  ACRAKG_39255 [YAV57490.1]
  ACRAKG_39705 [YAV57571.1]
GHnc+CBM50
  ACRAKG_35610 [YAV56817.1]
  ACRAKG_18240 [YAV53624.1]
  ACRAKG_18235 [YAV53623.1]
  ACRAKG_10500 [YAV52218.1]
  ACRAKG_10495 [YAV52217.1]
GT1
  ACRAKG_32480 [YAV56242.1]
  ACRAKG_32490 [YAV56244.1]
  ACRAKG_32430 [YAV56232.1]
  ACRAKG_32365 [YAV56220.1]
  ACRAKG_39695 [YAV57569.1]
  ACRAKG_32475 [YAV56241.1]
  ACRAKG_32470 [YAV56240.1]
  ACRAKG_31270 (MgT) [YAV56013.1]
  ACRAKG_41850 [YAV57981.1]
  ACRAKG_42320 [YAV58069.1]
GT2
  ACRAKG_25520 [YAV54952.1]
  ACRAKG_17910 [YAV53567.1]
  ACRAKG_20935 [YAV54113.1]
  ACRAKG_18855 [YAV53738.1]
  ACRAKG_17620 [YAV53513.1]
  ACRAKG_17560 [YAV53502.1]
  ACRAKG_17575 [YAV53505.1]
  ACRAKG_27950 [YAV55406.1]
  ACRAKG_17580 [YAV53506.1]
  ACRAKG_10245 [YAV52170.1]
  ACRAKG_34615 [YAV56634.1]
  ACRAKG_17660 [YAV53520.1]
  ACRAKG_02730 [YAV50766.1]
  ACRAKG_16790 [YAV53360.1]
  ACRAKG_06405 [YAV51454.1]
  ACRAKG_22460 [YAV54395.1]
  ACRAKG_10250 [YAV52171.1]
  ACRAKG_17630 [YAV53515.1]
  ACRAKG_08440 [YAV51840.1]
  ACRAKG_17615 [YAV53512.1]
GT4
  ACRAKG_13765 [YAV52816.1]
  ACRAKG_35630 (GlgA) [YAV56821.1]
  ACRAKG_17610 [YAV53511.1]
  ACRAKG_17570 [YAV53504.1]
  ACRAKG_10635 [YAV52241.1]
  ACRAKG_14295 [YAV52907.1]
  ACRAKG_12755 [YAV52635.1]
  ACRAKG_08385 [YAV51829.1]
  ACRAKG_08380 [YAV51828.1]
  ACRAKG_41845 [YAV57980.1]
  ACRAKG_02655 [YAV50751.1]
  ACRAKG_10465 [YAV52212.1]
  ACRAKG_08960 [YAV51939.1]
  ACRAKG_02695 [YAV50759.1]
  ACRAKG_17655 [YAV53519.1]
  ACRAKG_26330 [YAV55102.1]
  ACRAKG_19965 (MshA) [YAV53942.1]
  ACRAKG_35390 (PelF) [YAV56776.1]
  ACRAKG_26885 [YAV55205.1]
GT20
  ACRAKG_19700 [YAV53896.1]
GT28
  ACRAKG_28005 (fragment) [YAV55417.1]
  ACRAKG_12495 (MurG) [YAV52588.1]
GT35
  ACRAKG_28185 (GlgP) [YAV55449.1]
GT39
  ACRAKG_18520 [YAV53677.1]
GT51
  ACRAKG_21485 [YAV54216.1]
  ACRAKG_26160 [YAV55069.1]
  ACRAKG_18890 [YAV53742.1]
  ACRAKG_17020 [YAV53404.1]
  ACRAKG_22650 [YAV54427.1]
GT81
  ACRAKG_19690 [YAV53894.1]
GT87
  ACRAKG_15075 [YAV53045.1]
  ACRAKG_13860 [YAV52834.1]
GT89
  ACRAKG_15820 [YAV53177.1]
GT119
  ACRAKG_12500 (FtsW) [YAV52589.1]
  ACRAKG_15220 (RodA) [YAV53071.1]
  ACRAKG_21730 [YAV54260.1]
  ACRAKG_27530 [YAV55325.1]
GTnc
  ACRAKG_34195 [YAV58604.1]
  ACRAKG_25680 [YAV54983.1]
  ACRAKG_10435 [YAV52207.1]
  ACRAKG_17850 [YAV53555.1]
PL1
  ACRAKG_06245 [YAV51422.1]
PL3
  ACRAKG_06255 [YAV51424.1]
PL6
  ACRAKG_04495 [YAV51101.1]
PL8
  ACRAKG_34335 [YAV56582.1]
  ACRAKG_31430 [YAV56044.1]
  ACRAKG_36920 [YAV57062.1]
PL12
  ACRAKG_02680 [YAV50756.1]
PL31
  ACRAKG_11940 [YAV52482.1]
PL38
  ACRAKG_04455 [YAV51093.1]
CE1
  ACRAKG_03500 [YAV50911.1]
  ACRAKG_33965 [YAV56514.1]
CE4
  ACRAKG_35910 [YAV56873.1]
  ACRAKG_31590 [YAV58572.1]
  ACRAKG_19635 (fragment) [YAV53883.1]
  ACRAKG_28265 [YAV55464.1]
CE4+GT2
  ACRAKG_17455 [YAV53483.1]
CE7
  ACRAKG_35605 [YAV56816.1]
  ACRAKG_37555 [YAV57176.1]
CE9
  ACRAKG_19730 (NagA) [YAV53901.1]
CE14
  ACRAKG_25910 (McA) [YAV55025.1]
  ACRAKG_40340 [YAV57690.1]
  ACRAKG_26610 (MshB) [YAV55155.1]
AA10
  ACRAKG_10325 [YAV52185.1]
  ACRAKG_34700 [YAV56649.1]
  ACRAKG_16760 [YAV53355.1]
  ACRAKG_37260 [YAV57119.1]
CBM2+GH18
  ACRAKG_27770 [YAV55371.1]
CBM2+GH48
  ACRAKG_40625 [YAV57745.1]
CBM2+GH5
  ACRAKG_40630 [YAV57746.1]
CBM2+GH6
  ACRAKG_40635 [YAV57747.1]
CBM3+GHnc
  ACRAKG_40335 [YAV57689.1]
CBM5+GH19
  ACRAKG_01755 [YAV58237.1]
CBM6
  ACRAKG_05630 [YAV51308.1]
  ACRAKG_34435 [YAV56600.1]
  ACRAKG_33560 [YAV56440.1]
CBM12
  ACRAKG_28230 [YAV55457.1]
CBM13
  ACRAKG_34375 [YAV56589.1]
  ACRAKG_06815 [YAV51533.1]
  ACRAKG_26185 [YAV55074.1]
CBM13+GH62
  ACRAKG_40665 [YAV57752.1]
CBM16+GH18
  ACRAKG_02120 [YAV50653.1]
CBM32+CBM32+GH16
  ACRAKG_30575 [YAV58557.1]
CBM32+GH87
  ACRAKG_26265 [YAV55090.1]
CBM32+GH92+CBMnc
  ACRAKG_30800 (fragment) [YAV55929.1]
CBM35
  ACRAKG_19745 [YAV53904.1]
  ACRAKG_39850 [YAV58673.1]
CBM35+GH87+CBM32
  ACRAKG_38060 [YAV57267.1]
CBM48+GH13
  ACRAKG_31200 (GlgX) [YAV56001.1]
  ACRAKG_37840 (PulA) [YAV57229.1]
  ACRAKG_38875 (GlgB) [YAV57416.1]
  ACRAKG_38905 (GlgX) [YAV57422.1]
  ACRAKG_28160 (GlgB) [YAV58529.1]
  ACRAKG_28240 (GlgX) [YAV55459.1]
  ACRAKG_31170 (TreZ) [YAV58566.1]
CBM50
  ACRAKG_40900 [YAV57799.1]
CBM50+CBM50
  ACRAKG_01110 [YAV50466.1]
CBM50+CBM50+CBM50+GH184
  ACRAKG_33125 [YAV56356.1]
CBM50+GHnc
  ACRAKG_02835 [YAV50785.1]
CBM67+GH78
  ACRAKG_04975 [YAV51189.1]
CBM92
  ACRAKG_01990 (fragment) [YAV50628.1]
CBMnc
  ACRAKG_20475 [YAV54036.1]
  ACRAKG_39435 [YAV57524.1]